# Terpenoid backbone biosynthesis - Anopheles moucheti
KEGG pathway amou00900
Organism: Anopheles moucheti (Eukaryotes > Animals > Insects > Diptera)
Derived from the reference map by orthology, which does not show that the pathway is active here.
Only part of this genome's gene assignments is listed here.
Class: Metabolism > Metabolism of terpenoids and polyketides

Terpenoids, also known as isoprenoids, are a large class of natural products consisting of isoprene (C5) units. There are two biosynthetic pathways, the mevalonate pathway and the non-mevalonate pathway or the MEP/DOXP pathway, for the terpenoid building blocks: isopentenyl diphosphate (IPP) and dimethylallyl diphosphate (DMAPP). The action of prenyltransferases then generates higher-order building blocks: geranyl diphosphate (GPP), farsenyl diphosphate (FPP), and geranylgeranyl diphosphate (GGPP), which are the precursors of monoterpenoids (C10), sesquiterpenoids (C15), and diterpenoids (C20), respectively. Condensation of these building blocks gives rise to the precursors of sterols (C30) and carotenoids (C40). The MEP/DOXP pathway is absent in higher animals and fungi, but in green plants the MEP/DOXP and mevalonate pathways co-exist in separate cellular compartments. The MEP/DOXP pathway, operating in the plastids, is responsible for the formation of essential oil monoterpenes and linalyl acetate, some sesquiterpenes, diterpenes, and carotenoids and phytol. The mevalonate pathway, operating in the cytosol, gives rise to triterpenes, sterols, and most sesquiterpenes.

## C5 isoprenoid biosynthesis, mevalonate pathway (module M00095, complete in this genome)
1) Acetyl-CoA <=> Acetoacetyl-CoA. 2 Acetyl-CoA <=> CoA + Acetoacetyl-CoA (R00238, EC 2.3.1.9). Catalysed by acetyl-CoA C-acetyltransferase: Acat2 (128309481), Acat1 (128309620).
2) Acetoacetyl-CoA + Acetyl-CoA => (S)-3-Hydroxy-3-methylglutaryl-CoA. (S)-3-Hydroxy-3-methylglutaryl-CoA + CoA <=> Acetyl-CoA + H2O + Acetoacetyl-CoA (R01978, EC 2.3.3.10). Catalysed by hydroxymethylglutaryl-CoA synthase: 128303155.
3) (S)-3-Hydroxy-3-methylglutaryl-CoA => (R)-Mevalonate. (R)-Mevalonate + CoA + 2 NADP+ <=> (S)-3-Hydroxy-3-methylglutaryl-CoA + 2 NADPH + 2 H+ (R02082, EC 1.1.1.34). Catalysed by hydroxymethylglutaryl-CoA reductase (NADPH): Hmgcr (128299172).
4) (R)-Mevalonate => (R)-5-Phosphomevalonate. ATP + (R)-Mevalonate <=> ADP + (R)-5-Phosphomevalonate (R02245, EC 2.7.1.36). Catalysed by mevalonate kinase: 128300184.
5) (R)-5-Phosphomevalonate => (R)-5-Diphosphomevalonate. ATP + (R)-5-Phosphomevalonate <=> ADP + (R)-5-Diphosphomevalonate (R03245, EC 2.7.4.2). Catalysed by phosphomevalonate kinase: 128306745.
6) (R)-5-Diphosphomevalonate => Isopentenyl diphosphate. ATP + (R)-5-Diphosphomevalonate <=> ADP + Orthophosphate + Isopentenyl diphosphate + CO2 (R01121, EC 4.1.1.33). Catalysed by diphosphomevalonate decarboxylase: Mvd (128307449).
7) Isopentenyl diphosphate <=> Dimethylallyl diphosphate (R01123, EC 5.3.3.2). Catalysed by isopentenyl-diphosphate Delta-isomerase: Idi (128298244).

## C10-C20 isoprenoid biosynthesis, non-plant eukaryotes (module M00367, complete in this genome)
1) Dimethylallyl diphosphate + Isopentenyl diphosphate => Geranyl diphosphate. Dimethylallyl diphosphate + Isopentenyl diphosphate <=> Diphosphate + Geranyl diphosphate (R01658, EC 2.5.1.1). Catalysed by farnesyl diphosphate synthase: Fpps (128305824); geranylgeranyl diphosphate synthase, type III: qm (128301077).
2) Geranyl diphosphate + Isopentenyl diphosphate => trans,trans-Farnesyl diphosphate. Geranyl diphosphate + Isopentenyl diphosphate <=> Diphosphate + trans,trans-Farnesyl diphosphate (R02003, EC 2.5.1.10). Catalysed by farnesyl diphosphate synthase: Fpps; geranylgeranyl diphosphate synthase, type III: qm.
3) trans,trans-Farnesyl diphosphate + Isopentenyl diphosphate => Geranylgeranyl diphosphate. trans,trans-Farnesyl diphosphate + Isopentenyl diphosphate <=> Diphosphate + Geranylgeranyl diphosphate (R02061, EC 2.5.1.29). Catalysed by geranylgeranyl diphosphate synthase, type III: qm.

## Further reactions
- trans,trans-Farnesyl diphosphate => ditrans,polycis-Polyprenyl diphosphate. trans,trans-Farnesyl diphosphate + n Isopentenyl diphosphate <=> ditrans,polycis-Polyprenyl diphosphate + n Diphosphate (R05556, EC 2.5.1.87). Catalysed by ditrans,polycis-polyprenyl diphosphate synthase: 128296872, 128297855; dehydrodolichyl diphosphate syntase complex subunit NUS1: 128304433, 128307179.
- (2E,6E)-Farnesol <=> 2-trans,6-trans-Farnesal. (2E,6E)-Farnesol + NADP+ <=> 2-trans,6-trans-Farnesal + NADPH + H+ (R03264, EC 1.1.1.216). Catalysed by NADP+-dependent farnesol dehydrogenase: 128297841, 128301721, 128304546, 128304547, 128304548, 128304549, 128304550, 128304551, 128305565.
- trans,trans-Farnesyl diphosphate => all-trans-Decaprenyl diphosphate. trans,trans-Farnesyl diphosphate + 7 Isopentenyl diphosphate <=> all-trans-Decaprenyl diphosphate + 7 Diphosphate (R09249, EC 2.5.1.91). Catalysed by decaprenyl-diphosphate synthase subunit 1: 128299709, 128306801; decaprenyl-diphosphate synthase subunit 2: 128301318, 128304114.
- trans,trans-Farnesyl diphosphate => S-Farnesyl protein. trans,trans-Farnesyl diphosphate + Protein-cysteine <=> S-Farnesyl protein + Diphosphate (R09844, EC 2.5.1.58). Catalysed by protein farnesyltransferase subunit beta: Fntb (128310897); protein farnesyltransferase/geranylgeranyltransferase type-1 subunit alpha: Fnta (128297342).
- S-Farnesyl protein => Protein C-terminal S-farnesyl-L-cysteine. S-Farnesyl protein + H2O <=> Protein C-terminal S-farnesyl-L-cysteine + Peptide (R09845, EC 3.4.24.84). Catalysed by STE24 endopeptidase: 128310643; intramembrane prenyl-peptidase: Sras (128297053).
- Protein C-terminal S-farnesyl-L-cysteine => Protein C-terminal S-farnesyl-L-cysteine methyl ester. S-Adenosyl-L-methionine + Protein C-terminal S-farnesyl-L-cysteine <=> S-Adenosyl-L-homocysteine + Protein C-terminal S-farnesyl-L-cysteine methyl ester (R04496, EC 2.1.1.100). Catalysed by protein-S-isoprenylcysteine O-methyltransferase: ste14 (128309981).

## Modules complete in this genome
- C10-C20 isoprenoid biosynthesis, non-plant eukaryotes (M00367)
- C5 isoprenoid biosynthesis, mevalonate pathway (M00095)
